7,8-dihydroneopterin triphosphate biosynthesis in Paracellulophaga tyrosinoxydans

Class: Cofactor biosynthesis. Proteins placed by automatic annotation (unreviewed entries).

Sub-pathway: 7,8-dihydroneopterin triphosphate from GTP
Step 1 of 1: GTP cyclohydrolase I (EC 3.5.4.16). Genes: folE (SAMN05660703_1545, A0A1W1ZUD3), folE (SAMN05660703_2103, A0A1W2AP58)
  GTP + H2O = 7,8-dihydroneopterin 3'-triphosphate + formate + H(+) [RHEA:17473]
